Glycine, serine, alanine, and threonine metabolism in Bacteroides thetaiotaomicron ERR1022331
Subsystem of AGORA2 Bacteroides thetaiotaomicron ERR1022331, a genome-scale metabolic model of Bacteroides thetaiotaomicron ERR1022331, version 2.01. It holds 18 reactions and 18 genes.

reaction | equation | compartment | EC | gene rule | PMID
ASPKi: aspartate kinase, irreversible | L-aspartate + ATP => 4-Phospho-L-aspartate + ADP | cytosol | - | ERR1022331.contigs.RAST.CDS.895 or ERR1022331.contigs.RAST.CDS.3296 or ERR1022331.contigs.RAST.CDS.1560 | -
ASAD: aspartate-semialdehyde dehydrogenase | L-Aspartate 4-semialdehyde + Nicotinamide adenine dinucleotide phosphate + hydrogenphosphate <=> 4-Phospho-L-aspartate + proton + Nicotinamide adenine dinucleotide phosphate - reduced | cytosol | 1.2.1.11 | ERR1022331.contigs.RAST.CDS.3945 | -
CHOLSH: Choline sulfate sulfohydrolase | Choline sulfate + Water => Choline + proton + sulfate | cytosol | 3.1.6.6 | ERR1022331.contigs.RAST.CDS.926 | -
HSDx: homoserine dehydrogenase (NADH) | L-homoserine + Nicotinamide adenine dinucleotide <=> L-Aspartate 4-semialdehyde + proton + Nicotinamide adenine dinucleotide - reduced | cytosol | 1.1.1.3 | ERR1022331.contigs.RAST.CDS.895 | -
HSDy: homoserine dehydrogenase (NADPH) | L-homoserine + Nicotinamide adenine dinucleotide phosphate <=> L-Aspartate 4-semialdehyde + proton + Nicotinamide adenine dinucleotide phosphate - reduced | cytosol | 1.1.1.3 | ERR1022331.contigs.RAST.CDS.895 | -
HSK: homoserine kinase | ATP + L-homoserine => ADP + proton + O-phosphonato-L-homoserine(2-) | cytosol | 2.7.1.39 | - | -
THRS: Threonine Synthase | Water + O-phosphonato-L-homoserine(2-) => hydrogenphosphate + L-threonine | cytosol | 4.2.3.1 | ERR1022331.contigs.RAST.CDS.893 | -
THRAi: Threonine aldolase | L-threonine => Acetaldehyde + Glycine | cytosol | - | ERR1022331.contigs.RAST.CDS.3403 | -
GCCa: glycine-cleavage complex | Glycine + proton + Lipoylprotein => S-Aminomethyldihydrolipoylprotein + Carbon dioxide | cytosol | 1.4.4.2 | ERR1022331.contigs.RAST.CDS.2396 | -
GCCb: glycine cleavage complex | S-Aminomethyldihydrolipoylprotein + 5,6,7,8-Tetrahydrofolate => Dihydrolipolprotein + 5,10-Methylenetetrahydrofolate + Ammonium | cytosol | 2.1.2.10 | ERR1022331.contigs.RAST.CDS.1161 and ERR1022331.contigs.RAST.CDS.4509 | -
GCCc: glycine-cleavage complex | Dihydrolipolprotein + Nicotinamide adenine dinucleotide => proton + Lipoylprotein + Nicotinamide adenine dinucleotide - reduced | cytosol | 1.8.1.4 | ERR1022331.contigs.RAST.CDS.3476 or (ERR1022331.contigs.RAST.CDS.1161 and ERR1022331.contigs.RAST.CDS.2396) or (unknown gene and ERR1022331.contigs.RAST.CDS.1161 and unknown gene) | -
GHMT2r: Glycine Hydroxymethyltransferase, Reversible | L-serine + 5,6,7,8-Tetrahydrofolate <=> Glycine + Water + 5,10-Methylenetetrahydrofolate | cytosol | 2.1.2.1 | ERR1022331.contigs.RAST.CDS.1872 | -
GLYAT: glycine C-acetyltransferase | Acetyl-CoA + Glycine <=> L-2-amino-3-oxobutanoic acid + Coenzyme A | cytosol | 2.3.1.29 | ERR1022331.contigs.RAST.CDS.3300 | -
THRD: L-threonine dehydrogenase | Nicotinamide adenine dinucleotide + L-threonine => L-2-amino-3-oxobutanoic acid + proton + Nicotinamide adenine dinucleotide - reduced | cytosol | 1.1.1.103 | ERR1022331.contigs.RAST.CDS.3301 | -
THRD_L: L-Threonine Deaminase | L-threonine => 2-Oxobutanoate + Ammonium | cytosol | 4.3.1.19 | - | -
PGCDr: 3-Phospho-D-glycerateNAD+ 2-oxidoreductase | 3-Phospho-D-glycerate + Nicotinamide adenine dinucleotide <=> 3-phosphonatooxypyruvate(3-) + proton + Nicotinamide adenine dinucleotide - reduced | cytosol | 1.1.1.95 | ERR1022331.contigs.RAST.CDS.2401 or ERR1022331.contigs.RAST.CDS.2465 | -
PSERT: Phosphoserine Transaminase | 3-phosphonatooxypyruvate(3-) + L-glutamate => 2-Oxoglutarate + O-Phospho-L-serine | cytosol | 2.6.1.52 | ERR1022331.contigs.RAST.CDS.2402 | -
PSP_L: Phosphoserine Phosphatase (L-Serine) | Water + O-Phospho-L-serine => hydrogenphosphate + L-serine | cytosol | 3.1.3.3 | ERR1022331.contigs.RAST.CDS.2195 | -